Pathway: Glycosphingolipid biosynthesis - globo and isoglobo series - Tinamus guttatus (white-throated tinamou)
KEGG pathway tgt00603
Organism: Tinamus guttatus (white-throated tinamou) (Eukaryotes > Animals > Birds > Palaeognathae)
Projected from a reference pathway through KEGG orthologs, so not all of it need apply to this organism.
Only part of this genome's gene assignments is listed here.
Class: Metabolism > Glycan biosynthesis and metabolism

Glycosphingolipid biosynthesis, globo-series, LacCer => Gb4Cer (module M00068, complete in this genome)
(1) Lactosylceramide => Globotriaosylceramide. UDP-D-galactose + Lactosylceramide <=> UDP + Globotriaosylceramide (R05960, EC 2.4.1.228). Catalysed by lactosylceramide 4-alpha-galactosyltransferase: A4GALT (104568878).
(2) Globotriaosylceramide => Globoside. UDP-N-acetyl-D-galactosamine + Globotriaosylceramide <=> UDP + Globoside (R05962, EC 2.4.1.79). Catalysed by galactosylgalactosylglucosylceramide beta-D-acetylgalactosaminyltransferase: B3GALNT1 (104565268).

Further reactions
- iGb3-Cer => iGb4-Cer. UDP-N-acetyl-D-galactosamine + iGb3-Cer <=> UDP + iGb4-Cer (R11321, EC 2.4.1.79). Catalysed by galactosylgalactosylglucosylceramide beta-D-acetylgalactosaminyltransferase: B3GALNT1.
- iGb4-Cer => (Gal)2 (GalNAc)2 (Glc)1 (Cer)1. UDP-N-acetyl-D-galactosamine + iGb4-Cer <=> UDP + G02977 (R11322, EC 2.4.1.88). Catalysed by globoside alpha-N-acetylgalactosaminyltransferase: GBGT1 (104565735).
- Globotriaosylceramide => Lactosylceramide. H2O + Globotriaosylceramide <=> D-Galactose + Lactosylceramide (R05961, EC 3.2.1.22). Catalysed by alpha-galactosidase: GLA (104576117).
- Globoside => Globotriaosylceramide. H2O + Globoside <=> N-Acetyl-D-galactosamine + Globotriaosylceramide (R05963, EC 3.2.1.52). Catalysed by hexosaminidase: HEXB (104576128), HEXA (104576863).
- Globoside => Galactosylgloboside. UDP-D-galactose + Globoside <=> UDP + Galactosylgloboside (R05964, EC 2.4.1.-). Catalysed by beta-1,3-galactosyltransferase 5: B3GALT5 (104570900).
- (Gal)4 (GalNAc)1 (Glc)1 (GlcNAc)1 (Cer)1 => (Gal)4 (GalNAc)1 (Glc)1 (GlcNAc)1 (LFuc)1 (Cer)1. GDP-L-fucose + G00103 <=> GDP + G00104 (R05904, EC 2.4.1.152). Catalysed by 4-galactosyl-N-acetylglucosaminide 3-alpha-L-fucosyltransferase: FUT9 (104570019).
- Galactosylgloboside => Monosialylgalactosylgloboside. CMP-N-acetylneuraminate + Galactosylgloboside <=> CMP + Monosialylgalactosylgloboside (R05967, EC 2.4.3.2). Catalysed by beta-galactoside alpha-2,3-sialyltransferase (sialyltransferase 4A): ST3GAL1 (104576543); beta-galactoside alpha-2,3-sialyltransferase (sialyltransferase 4B): ST3GAL2 (104564351).
- Monosialylgalactosylgloboside => V3(NeuAc)2-Gb5Cer. Monosialylgalactosylgloboside + CMP-N-acetylneuraminate <=> V3(NeuAc)2-Gb5Cer + CMP (R13175, EC 2.4.3.8). Catalysed by alpha-N-acetylneuraminate alpha-2,8-sialyltransferase (sialyltransferase 8A): ST8SIA1 (104578998).
- Globoside => Forssman antigen. UDP-N-acetyl-D-galactosamine + Globoside <=> UDP + Forssman antigen (R05965, EC 2.4.1.88). Catalysed by globoside alpha-N-acetylgalactosaminyltransferase: GBGT1.
- Forssman antigen => Globoside. H2O + Forssman antigen <=> N-Acetyl-D-galactosamine + Globoside (R05966, EC 3.2.1.49). Catalysed by alpha-N-acetylgalactosaminidase: NAGA (104577045).
- Globoside => IV4-alpha-Gal-Gb4Cer. UDP-D-galactose + Globoside <=> UDP + IV4-alpha-Gal-Gb4Cer (R11376, EC 2.4.1.228). Catalysed by lactosylceramide 4-alpha-galactosyltransferase: A4GALT.
- IV4-alpha-Gal-Gb4Cer => NORint. UDP-N-acetyl-D-galactosamine + IV4-alpha-Gal-Gb4Cer <=> UDP + NORint (R11379, EC 2.4.1.79). Catalysed by galactosylgalactosylglucosylceramide beta-D-acetylgalactosaminyltransferase: B3GALNT1.
- NORint => NOR2 antigen. UDP-D-galactose + NORint <=> UDP + NOR2 antigen (R11377, EC 2.4.1.228). Catalysed by lactosylceramide 4-alpha-galactosyltransferase: A4GALT.

Modules complete in this genome
- Glycosphingolipid biosynthesis, globo-series, LacCer => Gb4Cer (M00068)
